# Malacoplasma iowae M822

Carbohydrate-active enzymes of this genome, by CAZy family (locus or protein name [GenBank protein]).
Taxonomy ID: 2116
Lineage: cellular organisms; Bacteria; Bacillati; Mycoplasmatota; Mycoplasmoidales; Mycoplasmoidaceae; Malacoplasma
Glycoside Hydrolases (GH) in 6 proteins; GlycosylTransferases (GT) in 2 proteins; Carbohydrate Esterases (CE) in 1 proteins

GH1
  QX184_01090 [WPL41180.1]
  QX184_01105 [WPL41183.1]
  QX184_01070 [WPL41176.1]
GH2
  QX184_04170 [WPL40704.1]
GH63
  QX184_04175 [WPL40705.1]
GH170
  QX184_01075 [WPL41177.1]
GT2
  QX184_02990 [WPL40484.1]
  QX184_00690 [WPL41109.1]
CE9
  QX184_03290 (NagA) [WPL40543.1]